Predicted complex CCDC57-CEP135
Organism: Homo sapiens
Complex Portal accession: CPX-19743

Components:
CCDC57 (Coiled-coil domain-containing protein 57, UniProt Q2TAC2)
CEP135 (Centrosomal protein of 135 kDa, UniProt Q66GS9)

hu.MAP: huMAP3_01157.1
Evidence: machine learning method evidence used in automatic assertion (ECO:0008004)